MapMan bin: Solute transport > primary active transport > V-type ATPase complex > membrane V0 subcomplex
Species: Lactuca sativa
Database: MapMan bin assignment (PLAZA 5.0)
Identifier: 24.1.1.1
Parent bin: Solute transport > primary active transport > V-type ATPase complex
Child terms with annotated genes: Solute transport > primary active transport > V-type ATPase complex > membrane V0 subcomplex > subunit a (7); Solute transport > primary active transport > V-type ATPase complex > membrane V0 subcomplex > subunit c (8); Solute transport > primary active transport > V-type ATPase complex > membrane V0 subcomplex > subunit d (3); Solute transport > primary active transport > V-type ATPase complex > membrane V0 subcomplex > subunit e (3)

Solute transport > primary active transport > V-type ATPase complex > membrane V0 subcomplex > subunit a (7):
Lsat_1_v5_gn_1_16460, Lsat_1_v5_gn_1_47980, Lsat_1_v5_gn_4_116221, Lsat_1_v5_gn_5_120240, Lsat_1_v5_gn_6_24060, Lsat_1_v5_gn_7_91881, Lsat_1_v5_gn_9_107620

Solute transport > primary active transport > V-type ATPase complex > membrane V0 subcomplex > subunit c (8):
- Lsat_1_v5_gn_1_103360
- Lsat_1_v5_gn_3_44281
- Lsat_1_v5_gn_4_104721
- Lsat_1_v5_gn_4_115980
- Lsat_1_v5_gn_4_152860
- Lsat_1_v5_gn_5_26121
- Lsat_1_v5_gn_6_21641
- Lsat_1_v5_gn_8_128221

Solute transport > primary active transport > V-type ATPase complex > membrane V0 subcomplex > subunit d (3):
- Lsat_1_v5_gn_2_88741
- Lsat_1_v5_gn_3_102160
- Lsat_1_v5_gn_4_93961

Solute transport > primary active transport > V-type ATPase complex > membrane V0 subcomplex > subunit e (3):
Lsat_1_v5_gn_9_90821, Lsat_1_v5_gn_5_2821, Lsat_1_v5_gn_9_36141
